Lysine degradation - Marasmius oreades (fairy-ring mushroom)
KEGG pathway more00310
Organism: Marasmius oreades (fairy-ring mushroom) (Eukaryotes > Fungi > Basidiomycetes > Agaricomycetes)
Genes are placed on KEGG's reference pathway by orthology. The organism may not use every step.
Class: Metabolism > Amino acid metabolism

[Lysine degradation, lysine => saccharopine => acetoacetyl-CoA (module M00032, partly present)]
1) L-Lysine => N6-(L-1,3-Dicarboxypropyl)-L-lysine. N6-(L-1,3-Dicarboxypropyl)-L-lysine + NADP+ + H2O <=> L-Lysine + 2-Oxoglutarate + NADPH + H+ (R00716, EC 1.5.1.8). Catalysed by alpha-aminoadipic semialdehyde synthase: E1B28_003344 (66072420).
2) N6-(L-1,3-Dicarboxypropyl)-L-lysine <=> L-2-Aminoadipate 6-semialdehyde. N6-(L-1,3-Dicarboxypropyl)-L-lysine + NAD+ + H2O <=> L-Glutamate + L-2-Aminoadipate 6-semialdehyde + NADH + H+ (R02313, EC 1.5.1.9). Catalysed by alpha-aminoadipic semialdehyde synthase: E1B28_003344.
3) L-2-Aminoadipate 6-semialdehyde => L-2-Aminoadipate. L-2-Aminoadipate 6-semialdehyde + NAD+ + H2O <=> L-2-Aminoadipate + NADH + H+ (R03102, EC 1.2.1.31). Catalysed by aldehyde dehydrogenase family 7 member A1: E1B28_006610 (66075686). Alternatively: L-2-Aminoadipate 6-semialdehyde + NADP+ + H2O <=> L-2-Aminoadipate + NADPH + H+ (R03103, EC 1.2.1.31). Catalysed by aldehyde dehydrogenase family 7 member A1: E1B28_006610.
4) L-2-Aminoadipate <=> 2-Oxoadipate. Reaction R01939. No gene is listed for this step.
5) 2-Oxoadipate + Enzyme N6-(lipoyl)lysine => [Dihydrolipoyllysine-residue succinyltransferase] S-glutaryldihydrolipoyllysine. 2-Oxoadipate + Enzyme N6-(lipoyl)lysine <=> [Dihydrolipoyllysine-residue succinyltransferase] S-glutaryldihydrolipoyllysine + CO2 (R01940, EC 1.2.4.-). Catalysed by 2-oxoadipate dehydrogenase E1 component: E1B28_005474 (66074550). Alternatively: 2-Oxoadipate + Thiamin diphosphate <=> 4-Carboxy-1-hydroxybutyryl-ThPP + CO2 (R13166, EC 1.2.4.-). Catalysed by 2-oxoadipate dehydrogenase E1 component: E1B28_005474. Then: 4-Carboxy-1-hydroxybutyryl-ThPP + Enzyme N6-(lipoyl)lysine <=> [Dihydrolipoyllysine-residue succinyltransferase] S-glutaryldihydrolipoyllysine + Thiamin diphosphate (R13167, EC 1.2.4.-). Catalysed by 2-oxoadipate dehydrogenase E1 component: E1B28_005474.
6) [Dihydrolipoyllysine-residue succinyltransferase] S-glutaryldihydrolipoyllysine => Glutaryl-CoA. Glutaryl-CoA + Enzyme N6-(dihydrolipoyl)lysine <=> CoA + [Dihydrolipoyllysine-residue succinyltransferase] S-glutaryldihydrolipoyllysine (R02571, EC 2.3.1.61). Catalysed by 2-oxoglutarate dehydrogenase E2 component (dihydrolipoamide succinyltransferase): E1B28_006170 (66075246).
* Alternative to steps 5-6: 2-Oxoadipate => Glutaryl-CoA. 2-Oxoadipate + CoA + NAD+ <=> Glutaryl-CoA + CO2 + NADH + H+ (R01933, EC 1.2.1.-). Catalysed by dihydrolipoyl dehydrogenase: LPD1 (66075104); 2-oxoglutarate dehydrogenase E2 component (dihydrolipoamide succinyltransferase): E1B28_006170; 2-oxoadipate dehydrogenase E1 component: E1B28_005474.
7) New starting compound: Enzyme N6-(dihydrolipoyl)lysine => Enzyme N6-(lipoyl)lysine. Enzyme N6-(dihydrolipoyl)lysine + NAD+ <=> Enzyme N6-(lipoyl)lysine + NADH + H+ (R07618, EC 1.8.1.4). Catalysed by dihydrolipoyl dehydrogenase: LPD1.
8) From the product of step 6: Glutaryl-CoA => Crotonoyl-CoA. Glutaryl-CoA + Electron-transferring flavoprotein <=> Crotonoyl-CoA + Reduced electron-transferring flavoprotein + CO2 (R02488, EC 1.3.8.6). Catalysed by glutaryl-CoA dehydrogenase: E1B28_010160 (66079236).
9) Crotonoyl-CoA => (S)-3-Hydroxybutanoyl-CoA. (S)-3-Hydroxybutanoyl-CoA <=> Crotonoyl-CoA + H2O (R03026, EC 4.2.1.17). Catalysed by enoyl-CoA hydratase: E1B28_010001 (66079077).
10) (S)-3-Hydroxybutanoyl-CoA <=> Acetoacetyl-CoA. Reaction R01975. No gene is listed for this step.

[Further reactions]
* 5-Oxopentanoate <=> Glutarate. 5-Oxopentanoate + NAD+ + H2O <=> Glutarate + NADH + H+ (R02401, EC 1.2.1.20). Catalysed by succinate-semialdehyde dehydrogenase / glutarate-semialdehyde dehydrogenase: E1B28_004772 (66073848).
* Acetoacetyl-CoA => Acetyl-CoA. 2 Acetyl-CoA <=> CoA + Acetoacetyl-CoA (R00238, EC 2.3.1.9). Catalysed by acetyl-CoA C-acetyltransferase: E1B28_004437 (66073513).
* L-Lysine => N6-(L-1,3-Dicarboxypropyl)-L-lysine. N6-(L-1,3-Dicarboxypropyl)-L-lysine + NAD+ + H2O <=> L-Lysine + 2-Oxoglutarate + NADH + H+ (R00715, EC 1.5.1.7). Catalysed by saccharopine dehydrogenase (NAD+, L-lysine forming): E1B28_001264 (66070340).
* N6-(L-1,3-Dicarboxypropyl)-L-lysine <=> L-2-Aminoadipate 6-semialdehyde. N6-(L-1,3-Dicarboxypropyl)-L-lysine + NADP+ + H2O <=> L-Glutamate + L-2-Aminoadipate 6-semialdehyde + NADPH + H+ (R02315, EC 1.5.1.10). Catalysed by spermidine synthase / saccharopine dehydrogenase (NADP+, L-glutamate-forming): E1B28_013447 (66082522).
* L-Pipecolate => (S)-2,3,4,5-Tetrahydropyridine-2-carboxylate. L-Pipecolate + Oxygen <=> (S)-2,3,4,5-Tetrahydropyridine-2-carboxylate + Hydrogen peroxide (R02204, EC 1.5.3.7). Catalysed by sarcosine oxidase / L-pipecolate oxidase: E1B28_010077 (66079153).
* Protein lysine => Protein N6-methyl-L-lysine. Protein lysine + S-Adenosyl-L-methionine <=> Protein N6-methyl-L-lysine + S-Adenosyl-L-homocysteine (R03875, EC 2.1.1.354, 2.1.1.355, 2.1.1.359, 2.1.1.360). Catalysed by [histone H3]-lysine9 N-trimethyltransferase SUV39H: E1B28_007567 (66076643); [histone H3]-lysine4 N-trimethyltransferase SETD1: E1B28_006614 (66075690); [histone H3]-lysine79 N-trimethyltransferase: E1B28_009755 (66078831); [histone H3]-lysine36 N-trimethyltransferase: E1B28_013634 (66082709).
* Protein N6-methyl-L-lysine => Protein N6,N6-dimethyl-L-lysine. S-Adenosyl-L-methionine + Protein N6-methyl-L-lysine <=> S-Adenosyl-L-homocysteine + Protein N6,N6-dimethyl-L-lysine (R04866, EC 2.1.1.354, 2.1.1.355, 2.1.1.359, 2.1.1.360, 2.1.1.362). Catalysed by [histone H3]-lysine9 N-trimethyltransferase SUV39H: E1B28_007567; [histone H3]-lysine4 N-trimethyltransferase SETD1: E1B28_006614; [histone H3]-lysine79 N-trimethyltransferase: E1B28_009755; [histone H4]-N-methyl-L-lysine20 N-methyltransferase: E1B28_000565 (66069641); [histone H3]-lysine36 N-trimethyltransferase: E1B28_013634.
* Protein N6,N6-dimethyl-L-lysine => Protein N6,N6,N6-trimethyl-L-lysine. S-Adenosyl-L-methionine + Protein N6,N6-dimethyl-L-lysine <=> S-Adenosyl-L-homocysteine + Protein N6,N6,N6-trimethyl-L-lysine (R04867, EC 2.1.1.354, 2.1.1.355, 2.1.1.359, 2.1.1.360). Catalysed by [histone H3]-lysine9 N-trimethyltransferase SUV39H: E1B28_007567; [histone H3]-lysine4 N-trimethyltransferase SETD1: E1B28_006614; [histone H3]-lysine79 N-trimethyltransferase: E1B28_009755; [histone H3]-lysine36 N-trimethyltransferase: E1B28_013634.
* N6,N6,N6-Trimethyl-L-lysine => (3S)-3-Hydroxy-N6,N6,N6-trimethyl-L-lysine. N6,N6,N6-Trimethyl-L-lysine + 2-Oxoglutarate + Oxygen <=> (3S)-3-Hydroxy-N6,N6,N6-trimethyl-L-lysine + Succinate + CO2 (R03451, EC 1.14.11.8). Catalysed by trimethyllysine dioxygenase: E1B28_011493 (66080568).
* 4-Trimethylammoniobutanal => 4-Trimethylammoniobutanoate. 4-Trimethylammoniobutanal + NAD+ + H2O <=> 4-Trimethylammoniobutanoate + NADH + H+ (R03283, EC 1.2.1.3). Catalysed by aldehyde dehydrogenase (NAD+): E1B28_001181 (66070257), E1B28_002155 (66071231), E1B28_004448 (66073524), E1B28_005261 (66074337), E1B28_005280 (66074356), E1B28_005282 (66074358), E1B28_005629 (66074705), E1B28_006037 (66075113), E1B28_009454 (66078530), E1B28_010616 (66079692), E1B28_010618 (66079694), E1B28_013156 (66082231); aldehyde dehydrogenase family 7 member A1: E1B28_006610.
* 4-Trimethylammoniobutanoate => Carnitine. 4-Trimethylammoniobutanoate + 2-Oxoglutarate + Oxygen <=> Carnitine + Succinate + CO2 (R02397, EC 1.14.11.1). Catalysed by gamma-butyrobetaine dioxygenase: E1B28_005669 (66074745).

[Compounds on the reference map, across all species]
Acetyl-CoA; 2-Oxoglutarate; Glycine; Succinate; L-Lysine; Thiamin diphosphate; Butanoyl-CoA; Acetoacetate; 2-Oxoadipate; Acetoacetyl-CoA; L-Pipecolate; 5-Aminopentanoate; N6-(L-1,3-Dicarboxypropyl)-L-lysine; (S)-2,3,4,5-Tetrahydropyridine-2-carboxylate; Carnitine; Glutarate; Glutaryl-CoA; D-Lysine; Crotonoyl-CoA; L-2-Aminoadipate; 5-Aminopentanamide; (R)-2-Hydroxyglutarate; (3S)-3,6-Diaminohexanoate; (S)-3-Hydroxybutanoyl-CoA; 4-Trimethylammoniobutanal; 4-Trimethylammoniobutanoate; (3S,5S)-3,5-Diaminohexanoate; Procollagen 5-hydroxy-L-lysine; (3S)-3-Hydroxy-N6,N6,N6-trimethyl-L-lysine; Cadaverine; Protein lysine; N6-Acetyl-L-lysine; 5-Acetamidopentanoate; (S)-2-Hydroxyglutarate; 6-Amino-2-oxohexanoate; 5-Oxopentanoate; 5-Phosphooxy-L-lysine; (S)-5-Amino-3-oxohexanoic acid; N6,N6,N6-Trimethyl-L-lysine; D-Lysopine; L-2-Aminoadipate 6-semialdehyde; Delta1-Piperideine-2-carboxylate; 5-(D-Galactosyloxy)-L-lysine-procollagen; (2R,5S)-2,5-Diaminohexanoate; L-3-Aminobutyryl-CoA; Protein N6-methyl-L-lysine; Protein N6,N6-dimethyl-L-lysine; Protein N6,N6,N6-trimethyl-L-lysine; 6-Acetamido-2-oxohexanoate; 2-Amino-5-oxohexanoate; [Dihydrolipoyllysine-residue succinyltransferase] S-glutaryldihydrolipoyllysine; 5-Aminopentanal; Enzyme N6-(lipoyl)lysine; Enzyme N6-(dihydrolipoyl)lysine; L-Hydroxylysine; 4-Carboxy-1-hydroxybutyryl-ThPP

[Related pathways]
* Citrate cycle (TCA cycle); Lysine biosynthesis; Penicillin and cephalosporin biosynthesis; Biotin metabolism
